Polypeptide chain elongation in Mucilaginibacter gossypiicola

Class: Protein biosynthesis. Proteins placed by automatic annotation (unreviewed entries).

Other members. Genes: efp (SAMN05192574_102786, A0A1H8EQ06)
